Isoprenoid biosynthesis in Desulfosudis oleivorans Hxd3

Genome GCF_000018405.1 (Thermodesulfobacteriota); 10 of 18 orthologous groups present.

- GlpA, Glycerol-3-phosphate dehydrogenase (COG0578; EC 1.1.5.3): DOLE_RS05250 (WP_012174449.1, 552 aa), DOLE_RS13435 (WP_167320884.1, 532 aa)
- GpsA, Glycerol-3-phosphate dehydrogenase (COG0240; EC 1.1.1.94): DOLE_RS03470 (WP_012174103.1, 346 aa)
- PksG, 3-hydroxy-3-methylglutaryl CoA synthase (COG3425; EC 2.3.3.10): DOLE_RS07970 (WP_012174970.1, 913 aa)
- Dxr, 1-deoxy-D-xylulose 5-phosphate reductoisomerase (COG0743; EC 1.1.1.267): DOLE_RS02425 (WP_012173909.1, 383 aa)
- IspA, Geranylgeranyl pyrophosphate synthase (COG0142; EC 2.5.1.10): DOLE_RS08540 (WP_012175083.1, 295 aa), DOLE_RS16620 (WP_012176643.1, 327 aa)
- IspD, 2-C-methyl-D-erythritol 4-phosphate cytidylyltransferase (COG1211; EC 2.7.7.60): DOLE_RS11030 (WP_012175563.1, 228 aa)
- IspE, 4-diphosphocytidyl-2-C-methyl-D-erythritol 2-phosphate synthase (COG1947; EC 2.7.1.148): DOLE_RS14490 (WP_012176230.1, 285 aa)
- IspF, 2-C-methyl-D-erythritol 2,4-cyclodiphosphate synthase (COG0245; EC 4.6.1.12): DOLE_RS08555 (WP_012175086.1, 168 aa)
- IspG, 4-hydroxy-3-methylbut-2-enyl diphosphate synthase IspG/GcpE (COG0821; EC 1.17.7.1;EC 1.17.7.3): DOLE_RS10585 (WP_012175475.1, 365 aa)
- IspH, 4-Hydroxy-3-methylbut-2-enyl diphosphate reductase IspH (COG0761; EC 1.17.7.4): DOLE_RS01930 (WP_012173812.1, 577 aa)
Not found in this genome: DAK1 (COG2376), GldA (COG0371), HMG1 (COG1257), ERG12 (COG1577), ERG8 (COG3890), MVD1 (COG3407), Idi (COG1443), LldD (COG1304)
